RNA polymerase in Nesterenkonia pannonica DSM 29786

Genome GCF_019575955.1 (Actinomycetota); 3 of 16 orthologous groups present.

- RpoE, DNA-directed RNA polymerase specialized sigma subunit, sigma24 family (COG1595): K0H76_RS03900 (WP_258934539.1, 179 aa), K0H76_RS06450 (WP_258934860.1, 639 aa), K0H76_RS07805 (WP_246836269.1, 221 aa), K0H76_RS09510 (WP_258935265.1, 99 aa), K0H76_RS09515 (WP_258935266.1, 99 aa), K0H76_RS16295 (WP_258933655.1, 204 aa), K0H76_RS18850 (WP_258933964.1, 160 aa)
- RpoZ, DNA-directed RNA polymerase, subunit K/omega (COG1758): K0H76_RS10525 (WP_258932946.1, 105 aa)
- FliA, DNA-directed RNA polymerase specialized sigma subunit (COG1191): K0H76_RS08365 (WP_258935113.1, 192 aa)
Not found in this genome: RpoA (COG0202), RpoB (COG0085), RpoC (COG0086), RpoD (COG0568), RpoE (COG3343), RpoEps (COG5503), RpoF (COG1460), RpoN (COG1508), RPB5 (COG2012), RPB7 (COG1095), RPB9 (COG1594), RPB11 (COG1761), RPC10 (COG1996)
